# Ether lipid metabolism - Enterobacter asburiae L1
KEGG pathway eau00565
Organism: Enterobacter asburiae L1 (Prokaryotes > Bacteria > Enterobacteria > Enterobacter)
Projected from a reference pathway through KEGG orthologs, so not all of it need apply to this organism.
Class: Metabolism > Lipid metabolism

## Reactions
  O-1-Alk-1-enyl-2-acyl-sn-glycero-3-phosphoethanolamine => 1-(1-Alkenyl)-sn-glycero-3-phosphoethanolamine. O-1-Alk-1-enyl-2-acyl-sn-glycero-3-phosphoethanolamine + H2O <=> 1-(1-Alkenyl)-sn-glycero-3-phosphoethanolamine + Carboxylate (R07379, EC 3.1.1.4). Catalysed by phospholipase A1/A2: DI57_19440.
  1-Radyl-2-acyl-sn-glycero-3-phosphocholine => 1-Organyl-2-lyso-sn-glycero-3-phosphocholine. 1-Radyl-2-acyl-sn-glycero-3-phosphocholine + H2O <=> 1-Organyl-2-lyso-sn-glycero-3-phosphocholine + Carboxylate (R07387, EC 3.1.1.4). Catalysed by phospholipase A1/A2: DI57_19440.
